Sulfur metabolism in Vulpes vulpes
Subsystem of 9627 (GEMsforTrophicLevels), a genome-scale metabolic model of Vulpes vulpes. It holds 9 reactions and 8 genes.

- 3-sulfinoalanine + AKG + H+ -> 3-sulfinylpyruvic acid + glutamate in the cytosol. HMR_3861 (EC 2.6.1.1), encoded by GOT1.
- 3-sulfinylpyruvic acid + H2O -> H+ + pyruvate + sulfite in the cytosol. HMR_3851, no gene assigned.
- 3-sulfinylpyruvic acid + H2O -> H+ + pyruvate + sulfite in the mitochondria. HMR_3866, no gene assigned.
- SAM + THF -> 5-methyl-THF + SAH in the cytosol. Histamine N-Methyltransferase (EC 2.1.1.8), encoded by HNMT.
- H2O + PAPS -> adenylyl sulfate + Pi in the cytosol. HMR_4187 (EC 3.1.3.7), encoded by BPNT1 or BPNT2. PMID 10224133.
- 2 H+ + 4 NADPH + PAPS -> activated sulphur + 3 H2O + 4 NADP+ + PAP in the cytosol. HMR_4188, no gene assigned.
- H2O + PAP -> AMP + Pi in the cytosol. HMR_4084 (EC 3.1.3.7), encoded by BPNT1 or BPNT2. PMID 10224133.
- dimethylglycine + H+ + SAH -> SAM + sarcosine in the cytosol. S-Adenosyl-L-Methionine:Sarcosine N-Methyltransferase (EC 1.5.8.4), encoded by DMGDH or SARDH.
- SAM -> activated methyl group + SAH in the cytosol. HMR_4842 (EC 1.2.1.5), encoded by ALDH1A3 or ALDH3A1.